One subsystem of EMBL GEMs Bacillus alcalophilus ATCC 27647 CGMCC 1 3604 AV1934, a genome-scale metabolic model of Bacillus alcalophilus ATCC 27647 CGMCC 1 3604 AV1934: 11 reactions and 16 genes.
The model file names no subsystems; reactions are grouped by the subsystem or pathway that their identifiers have in BiGG, VMH, KEGG or MetaCyc, so a group may be only a fragment of its pathway.

1. Fumarate reductase, EC 1.3.99.1
   2-Demethylmenaquinol 8 + Fumarate => 2-Demethylmenaquinone 8 + Succinate  (cytosol)

2. Succinyl-CoA synthetase (ADP-forming), EC 6.2.1.5
   ATP + CoA + Succinate <=> ADP + Phosphate + Succinyl-CoA  (cytosol)
   Genes: WP_003320694.1 and WP_003320695.1

3. Fumarase, EC 4.2.1.2
   Fumarate + H2O <=> L-Malate  (cytosol)
   Genes: WP_003321663.1 or WP_003323950.1

4. Malate dehydrogenase, EC 1.1.1.37
   L-Malate + NAD+ <=> H+ + NADH + Oxaloacetate  (cytosol)
   Genes: WP_003323707.1

5. Citrate synthase, EC 2.3.3.3
   Acetyl-CoA + H2O + Oxaloacetate => Citrate + CoA + H+  (cytosol)
   Genes: WP_003323704.1 or WP_003324622.1

6. Aconitase, EC 4.2.1.3
   Citrate <=> Isocitrate  (cytosol)
   Genes: WP_003324044.1

7. Isocitrate dehydrogenase (NADP), EC 1.1.1.42
   Isocitrate + NADP+ <=> 2-Oxoglutarate + CO2 + NADPH  (cytosol)
   Genes: WP_003323705.1

8. 2-Oxogluterate dehydrogenase, EC 2.3.1.61
   2-Oxoglutarate + CoA + NAD+ => CO2 + NADH + Succinyl-CoA  (cytosol)
   Genes: WP_003320941.1 and WP_003321675.1 and WP_003321676.1

9. Malate dehydrogenase (ubiquinone 8 as acceptor)
   L-Malate + Ubiquinone-8 => Oxaloacetate + Ubiquinol-8  (cytosol)
   Genes: WP_003322658.1

10. Malate dehydrogenase (menaquinone 8 as acceptor)
   L-Malate + Menaquinone 8 => Menaquinol 8 + Oxaloacetate  (cytosol)
   Genes: WP_003322658.1

11. Succinate dehydrogenase, EC 1.3.5.1
   FADH2 + Fumarate => FAD + Succinate  (cytosol)
   Genes: WP_003320959.1 and WP_003320960.1 and WP_003320961.1

Genes: WP_003324044.1, WP_003320941.1, WP_003321675.1, WP_003321676.1, WP_003323704.1, WP_003324622.1, WP_003321663.1, WP_003323950.1, WP_003323705.1, WP_003323707.1, WP_003322658.1, WP_003320959.1, WP_003320960.1, WP_003320961.1, WP_003320694.1, WP_003320695.1

Subsystem: Citric Acid Cycle